Riboflavin metabolism in Streptomyces flavidovirens DSM 40150
Subsystem of EMBL GEMs Streptomyces flavidovirens DSM 40150, a genome-scale metabolic model of Streptomyces flavidovirens DSM 40150. It holds 3 reactions and 3 genes.
The model file names no subsystems; reactions are grouped by the subsystem or pathway that their identifiers have in BiGG, VMH, KEGG or MetaCyc, so a group may be only a fragment of its pathway.

1. ACP1 FMN, EC 3.1.3.2
   FMN + H2O => Phosphate + Riboflavin  (cytosol)
   Genes: WP_078606888.1

2. GTP cyclohydrolase II
   GTP + 3 H2O => Formate + 2 H+ + Diphosphate + 2 5 Diamino 6 hydroxy 4 5 phosphoribosylamino pyrimidine  (cytosol)
   Genes: WP_028814038.1

3. Diaminohydroxyphosphoribosylaminopyrimidine deaminase
   H+ + H2O + 2 5 Diamino 6 hydroxy 4 5 phosphoribosylamino pyrimidine => 5-Amino-6-(5'-phosphoribosylamino)uracil + Ammonium  (cytosol)
   Genes: WP_028814041.1